Glycolysis / Gluconeogenesis - Shewanella mangrovisoli
KEGG pathway smay00010
Organism: Shewanella mangrovisoli (Prokaryotes > Bacteria > other Gammaproteobacteria > Shewanella)
Genes are placed on KEGG's reference pathway by orthology. The organism may not use every step.
Class: Metabolism > Carbohydrate metabolism

Gluconeogenesis, oxaloacetate => fructose-6P (module M00003, complete in this genome):
1) Oxaloacetate => Phosphoenolpyruvate. ATP + Oxaloacetate <=> ADP + Phosphoenolpyruvate + CO2 (R00341, EC 4.1.1.49). Catalysed by phosphoenolpyruvate carboxykinase (ATP): K0H60_00990.
2) Phosphoenolpyruvate <=> 2-Phospho-D-glycerate. 2-Phospho-D-glycerate <=> Phosphoenolpyruvate + H2O (R00658, EC 4.2.1.11). Catalysed by enolase 1/2/3: eno (K0H60_05945).
3) 2-Phospho-D-glycerate <=> 3-Phospho-D-glycerate (R01518, EC 5.4.2.12). Catalysed by 2,3-bisphosphoglycerate-independent phosphoglycerate mutase: gpmM (K0H60_00475).
4) 3-Phospho-D-glycerate <=> 3-Phospho-D-glyceroyl phosphate. ATP + 3-Phospho-D-glycerate <=> ADP + 3-Phospho-D-glyceroyl phosphate (R01512, EC 2.7.2.3). Catalysed by phosphoglycerate kinase: K0H60_16795.
5) 3-Phospho-D-glyceroyl phosphate <=> D-Glyceraldehyde 3-phosphate. D-Glyceraldehyde 3-phosphate + Orthophosphate + NAD+ <=> 3-Phospho-D-glyceroyl phosphate + NADH + H+ (R01061, EC 1.2.1.12). Catalysed by glyceraldehyde 3-phosphate dehydrogenase (phosphorylating): K0H60_10675, gap (K0H60_10685).
6) D-Glyceraldehyde 3-phosphate <=> Glycerone phosphate (R01015, EC 5.3.1.1). Catalysed by triosephosphate isomerase (TIM): tpiA (K0H60_05445).
7) Glycerone phosphate + D-Glyceraldehyde 3-phosphate <=> D-Fructose 1,6-bisphosphate. D-Fructose 1,6-bisphosphate <=> Glycerone phosphate + D-Glyceraldehyde 3-phosphate (R01068, EC 4.1.2.13). Catalysed by fructose-bisphosphate aldolase, class II: fba (K0H60_16790).
8) D-Fructose 1,6-bisphosphate => D-Fructose 6-phosphate. D-Fructose 1,6-bisphosphate + H2O <=> D-Fructose 6-phosphate + Orthophosphate (R00762, EC 3.1.3.11). Catalysed by fructose-1,6-bisphosphatase I: K0H60_03560.

Pyruvate oxidation, pyruvate => acetyl-CoA (module M00307, complete in this genome):
1) Pyruvate + Thiamin diphosphate => 2-(alpha-Hydroxyethyl)thiamine diphosphate. Pyruvate + Thiamin diphosphate <=> 2-(alpha-Hydroxyethyl)thiamine diphosphate + CO2 (R00014, EC 1.2.4.1). Catalysed by pyruvate dehydrogenase E1 component: aceE (K0H60_02475).
2) 2-(alpha-Hydroxyethyl)thiamine diphosphate + Enzyme N6-(lipoyl)lysine <=> [Dihydrolipoyllysine-residue acetyltransferase] S-acetyldihydrolipoyllysine + Thiamin diphosphate (R03270, EC 1.2.4.1). Catalysed by pyruvate dehydrogenase E1 component: aceE.
3) [Dihydrolipoyllysine-residue acetyltransferase] S-acetyldihydrolipoyllysine <=> Acetyl-CoA + Enzyme N6-(dihydrolipoyl)lysine. Acetyl-CoA + Enzyme N6-(dihydrolipoyl)lysine <=> CoA + [Dihydrolipoyllysine-residue acetyltransferase] S-acetyldihydrolipoyllysine (R02569, EC 2.3.1.12). Catalysed by pyruvate dehydrogenase E2 component (dihydrolipoyllysine-residue acetyltransferase): aceF (K0H60_02480).
  Alternative to steps 1-3: Pyruvate => Acetyl-CoA. Pyruvate + CoA + NAD+ <=> Acetyl-CoA + CO2 + NADH + H+ (R00209, EC 1.2.1.104). Catalysed by pyruvate dehydrogenase E1 component: aceE; dihydrolipoyl dehydrogenase: lpdA (K0H60_02485); pyruvate dehydrogenase E2 component (dihydrolipoyllysine-residue acetyltransferase): aceF.
4) Enzyme N6-(dihydrolipoyl)lysine <=> Enzyme N6-(lipoyl)lysine. Enzyme N6-(dihydrolipoyl)lysine + NAD+ <=> Enzyme N6-(lipoyl)lysine + NADH + H+ (R07618, EC 1.8.1.4). Catalysed by dihydrolipoyl dehydrogenase: lpdA.

Glycolysis (Embden-Meyerhof pathway), glucose => pyruvate (module M00001, partly present):
1) alpha-D-Glucose => alpha-D-Glucose 6-phosphate. Reaction R01786 or R02189 or R09085. No gene is listed for this step.
2) alpha-D-Glucose 6-phosphate <=> D-Fructose 6-phosphate (R13199, EC 5.3.1.9). Catalysed by glucose-6-phosphate isomerase: pgi (K0H60_15755).
3) D-Fructose 6-phosphate => D-Fructose 1,6-bisphosphate. Reaction R00756 or R05805. No gene is listed for this step.
4) D-Fructose 1,6-bisphosphate <=> Glycerone phosphate + D-Glyceraldehyde 3-phosphate. Reaction R01068 (fba), as in step 7 of module M00003.
5) Glycerone phosphate <=> D-Glyceraldehyde 3-phosphate. Reaction R01015 (tpiA), as in step 6 of module M00003.
6) D-Glyceraldehyde 3-phosphate <=> 3-Phospho-D-glyceroyl phosphate. Reaction R01061 (K0H60_10675, gap), as in step 5 of module M00003.
7) 3-Phospho-D-glyceroyl phosphate <=> 3-Phospho-D-glycerate. Reaction R01512 (K0H60_16795), as in step 4 of module M00003.
8) 3-Phospho-D-glycerate <=> 2-Phospho-D-glycerate. Reaction R01518 (gpmM), as in step 3 of module M00003.
9) 2-Phospho-D-glycerate <=> Phosphoenolpyruvate. Reaction R00658 (eno), as in step 2 of module M00003.
10) Phosphoenolpyruvate => Pyruvate. ATP + Pyruvate <=> ADP + Phosphoenolpyruvate (R00200, EC 2.7.1.40). Catalysed by pyruvate kinase: pyk (K0H60_10810).

Further reactions:
  alpha-D-Glucose <=> beta-D-Glucose (R01602, EC 5.1.3.3). Catalysed by aldose 1-epimerase: K0H60_10460, K0H60_17925.
  alpha-D-Glucose 6-phosphate <=> beta-D-Glucose 6-phosphate (R02739, EC 5.1.3.15, 5.3.1.9). Catalysed by glucose-6-phosphate 1-epimerase: K0H60_12895; glucose-6-phosphate isomerase: pgi.
  alpha-D-Glucose 6-phosphate <=> beta-D-Fructose 6-phosphate (R02740, EC 5.3.1.9). Catalysed by glucose-6-phosphate isomerase: pgi.
  Pyruvate <=> Phosphoenolpyruvate. ATP + Pyruvate + H2O <=> AMP + Phosphoenolpyruvate + Orthophosphate (R00199, EC 2.7.9.2). Catalysed by pyruvate, water dikinase: ppsA (K0H60_09005).
  Acetate => Acetyl-CoA. ATP + Acetate + CoA <=> AMP + Diphosphate + Acetyl-CoA (R00235, EC 6.2.1.1). Catalysed by acetyl-CoA synthetase: acs (K0H60_12720).
  Acetaldehyde <=> Acetate. Acetaldehyde + NADP+ + H2O <=> Acetate + NADPH + H+ (R00711, EC 1.2.1.-). Catalysed by aldehyde dehydrogenase: K0H60_01565.
  Ethanol <=> Acetaldehyde. Ethanol + NADP+ <=> Acetaldehyde + NADPH + H+ (R00746, EC 1.1.1.2). Catalysed by alcohol dehydrogenase (NADP+): K0H60_08795.
  Ethanol <=> Acetaldehyde. Ethanol + NAD+ <=> Acetaldehyde + NADH + H+ (R00754, EC 1.1.1.1). Catalysed by S-(hydroxymethyl)glutathione dehydrogenase / alcohol dehydrogenase: K0H60_09310; acetaldehyde dehydrogenase / alcohol dehydrogenase: adhE (K0H60_09265); alcohol dehydrogenase: yiaY (K0H60_14775).
  D-Glucose 1-phosphate <=> alpha-D-Glucose 6-phosphate (R00959, EC 5.4.2.2). Catalysed by phosphoglucomutase: pgm (K0H60_10725).
  D-Glucose => alpha-D-Glucose 6-phosphate. Protein N(pi)-phospho-L-histidine + D-Glucose <=> Protein histidine + alpha-D-Glucose 6-phosphate (R02738, EC 2.7.1.199). Catalysed by sugar PTS system EIIA component: crr (K0H60_11275); glucose PTS system EIICB or EIICBA component: K0H60_14210.
  Salicin => Salicin 6-phosphate. Protein N(pi)-phospho-L-histidine + Salicin <=> Protein histidine + Salicin 6-phosphate (R04394, EC 2.7.1.-). Catalysed by sugar PTS system EIIA component: crr.
  Arbutin => Arbutin 6-phosphate. Protein N(pi)-phospho-L-histidine + Arbutin <=> Protein histidine + Arbutin 6-phosphate (R05132, EC 2.7.1.-). Catalysed by sugar PTS system EIIA component: crr.

Modules complete in this genome:
  Glycolysis, core module involving three-carbon compounds (M00002)
  Gluconeogenesis, oxaloacetate => fructose-6P (M00003)
  Pyruvate oxidation, pyruvate => acetyl-CoA (M00307)
